Transport, Inner Membrane in Lysinibacillus manganicus DSM 26584
Subsystem of EMBL GEMs Lysinibacillus manganicus DSM 26584, a genome-scale metabolic model of Lysinibacillus manganicus DSM 26584. It holds 120 reactions and 45 genes.
The model file names no subsystems; reactions are grouped by the subsystem or pathway that their identifiers have in BiGG, VMH, KEGG or MetaCyc, so a group may be only a fragment of its pathway.

reaction | equation | compartment | EC | gene rule | PMID
12DGR120tipp: 1,2 diacylglycerol transport via flipping (periplasm to cytoplasm, n-C12:0) | 1,2-Diacyl-sn-glycerol (didodecanoyl, n-C12:0) [periplasm] => 1,2-Diacyl-sn-glycerol (didodecanoyl, n-C12:0) [cytosol] | several | - | - | -
12DGR141tipp: 1,2 diacylglycerol transport via flipping (periplasm to cytoplasm, n-C14:1) | 1,2-Diacyl-sn-glycerol (ditetradec-7-enoyl, n-C14:1) [periplasm] => 1,2-Diacyl-sn-glycerol (ditetradec-7-enoyl, n-C14:1) [cytosol] | several | - | - | -
12DGR161tipp: 1,2 diacylglycerol transport via flipping (periplasm to cytoplasm, n-C16:1) | 1,2-Diacyl-sn-glycerol (dihexadec-9-enoyl, n-C16:1) [periplasm] => 1,2-Diacyl-sn-glycerol (dihexadec-9-enoyl, n-C16:1) [cytosol] | several | - | - | -
12DGR180tipp: 1,2 diacylglycerol transport via flipping (periplasm to cytoplasm, n-C18:0) | 1,2-Diacyl-sn-glycerol (dioctadecanoyl, n-C18:0) [periplasm] => 1,2-Diacyl-sn-glycerol (dioctadecanoyl, n-C18:0) [cytosol] | several | - | - | -
12DGR181tipp: 1,2 diacylglycerol transport via flipping (periplasm to cytoplasm, n-C18:1) | 1,2-Diacyl-sn-glycerol (dioctadec-11-enoyl, n-C18:1) [periplasm] => 1,2-Diacyl-sn-glycerol (dioctadec-11-enoyl, n-C18:1) [cytosol] | several | - | - | -
2AGPA140tipp: 2-Acyl-sn-glycero-3-phosphatidate (n-C14:0) transporter via facilitated diffusion (periplasm) | 2-tetradecanoyl-sn-glycerol 3-phosphate [periplasm] => 2-tetradecanoyl-sn-glycerol 3-phosphate [cytosol] | several | - | - | -
2AGPE120tipp: 2-Acyl-sn-glycero-3-phosphoethanolamine (n-C12:0) transporter via facilitated diffusion (periplasm) | 2-Acyl-sn-glycero-3-phosphoethanolamine (n-C12:0) [periplasm] => 2-Acyl-sn-glycero-3-phosphoethanolamine (n-C12:0) [cytosol] | several | - | - | -
2AGPE140tipp: 2-Acyl-sn-glycero-3-phosphoethanolamine (n-C14:0) transporter via facilitated diffusion (periplasm) | 2-Acyl-sn-glycero-3-phosphoethanolamine (n-C14:0) [periplasm] => 2-Acyl-sn-glycero-3-phosphoethanolamine (n-C14:0) [cytosol] | several | - | - | -
2AGPE141tipp: 2-Acyl-sn-glycero-3-phosphoethanolamine (n-C14:1) transporter via facilitated diffusion (periplasm) | 2-Acyl-sn-glycero-3-phosphoethanolamine (n-C14:1) [periplasm] => 2-Acyl-sn-glycero-3-phosphoethanolamine (n-C14:1) [cytosol] | several | - | - | -
2AGPE160tipp: 2-Acyl-sn-glycero-3-phosphoethanolamine (n-C16:0) transporter via facilitated diffusion (periplasm) | 2-Acyl-sn-glycero-3-phosphoethanolamine (n-C16:0) [periplasm] => 2-Acyl-sn-glycero-3-phosphoethanolamine (n-C16:0) [cytosol] | several | - | - | -
2AGPE161tipp: 2-Acyl-sn-glycero-3-phosphoethanolamine (n-C16:1) transporter via facilitated diffusion (periplasm) | 2-Acyl-sn-glycero-3-phosphoethanolamine (n-C16:1) [periplasm] => 2-Acyl-sn-glycero-3-phosphoethanolamine (n-C16:1) [cytosol] | several | - | - | -
2AGPE180tipp: 2-Acyl-sn-glycero-3-phosphoethanolamine (n-C18:0) transporter via facilitated diffusion (periplasm) | 2-Acyl-sn-glycero-3-phosphoethanolamine (n-C18:0) [periplasm] => 2-Acyl-sn-glycero-3-phosphoethanolamine (n-C18:0) [cytosol] | several | - | - | -
2AGPE181tipp: 2-Acyl-sn-glycero-3-phosphoethanolamine (n-C18:1) transporter via facilitated diffusion (periplasm) | 2-Acyl-sn-glycero-3-phosphoethanolamine (n-C18:1) [periplasm] => 2-Acyl-sn-glycero-3-phosphoethanolamine (n-C18:1) [cytosol] | several | - | - | -
2AGPG120tipp: 2-Acyl-sn-glycero-3-phosphoglycerol (n-C12:0) transporter via facilitated diffusion (periplasm) | 2-Acyl-sn-glycero-3-phosphoglycerol (n-C12:0) [periplasm] => 2-Acyl-sn-glycero-3-phosphoglycerol (n-C12:0) [cytosol] | several | - | - | -
2AGPG140tipp: 2-Acyl-sn-glycero-3-phosphoglycerol (n-C14:0) transporter via facilitated diffusion (periplasm) | 2-Acyl-sn-glycero-3-phosphoglycerol (n-C14:0) [periplasm] => 2-Acyl-sn-glycero-3-phosphoglycerol (n-C14:0) [cytosol] | several | - | - | -
2AGPG141tipp: 2-Acyl-sn-glycero-3-phosphoglycerol (n-C14:1) transporter via facilitated diffusion (periplasm) | 2-Acyl-sn-glycero-3-phosphoglycerol (n-C14:1) [periplasm] => 2-Acyl-sn-glycero-3-phosphoglycerol (n-C14:1) [cytosol] | several | - | - | -
2AGPG160tipp: 2-Acyl-sn-glycero-3-phosphoglycerol (n-C16:0) transporter via facilitated diffusion (periplasm) | 2-Acyl-sn-glycero-3-phosphoglycerol (n-C16:0) [periplasm] => 2-Acyl-sn-glycero-3-phosphoglycerol (n-C16:0) [cytosol] | several | - | - | -
2AGPG161tipp: 2-Acyl-sn-glycero-3-phosphoglycerol (n-C16:1) transporter via facilitated diffusion (periplasm) | 2-Acyl-sn-glycero-3-phosphoglycerol (n-C16:1) [periplasm] => 2-Acyl-sn-glycero-3-phosphoglycerol (n-C16:1) [cytosol] | several | - | - | -
2AGPG180tipp: 2-Acyl-sn-glycero-3-phosphoglycerol (n-C18:0) transporter via facilitated diffusion (periplasm) | 2-Acyl-sn-glycero-3-phosphoglycerol (n-C18:0) [periplasm] => 2-Acyl-sn-glycero-3-phosphoglycerol (n-C18:0) [cytosol] | several | - | - | -
2AGPG181tipp: 2-Acyl-sn-glycero-3-phosphoglycerol (n-C18:1) transporter via facilitated diffusion (periplasm) | 2-Acyl-sn-glycero-3-phosphoglycerol (n-C18:1) [periplasm] => 2-Acyl-sn-glycero-3-phosphoglycerol (n-C18:1) [cytosol] | several | - | - | -
2DHGLCNkt_tpp: 2DHGLCNkt tpp | H+ [periplasm] + 2-Dehydro-D-gluconate [periplasm] => H+ [cytosol] + 2-Dehydro-D-gluconate [cytosol] | several | - | - | -
3MBt2pp: H+/Isovalerate symport (periplasm) | H+ [periplasm] + 3-Methylbutanoic acid [periplasm] => H+ [cytosol] + 3-Methylbutanoic acid [cytosol] | several | - | WP_036184226.1 | -
3MBt4pp: Na+/Isovalerate symport (periplasm) | Sodium [periplasm] + 3-Methylbutanoic acid [periplasm] => Sodium [cytosol] + 3-Methylbutanoic acid [cytosol] | several | - | WP_036184226.1 | -
4HOXPACt2pp: 4 hydroxyphenylacetate transport in via proton symport periplasm | H+ [periplasm] + 4-Hydroxyphenylacetate [periplasm] => H+ [cytosol] + 4-Hydroxyphenylacetate [cytosol] | several | - | WP_036187316.1 | -
5DGLCNt2rpp: 5-Dehydro-D-gluconate transport via proton symport, reversible (periplasm) | 5-Dehydro-D-gluconate [periplasm] + H+ [periplasm] <=> 5-Dehydro-D-gluconate [cytosol] + H+ [cytosol] | several | - | WP_036188204.1 | -
ACACt2pp: Acetoacetate transport via proton symport  (periplasm) | Acetoacetate [periplasm] + H+ [periplasm] <=> Acetoacetate [cytosol] + H+ [cytosol] | several | - | WP_036185956.1 | -
ACt2rpp: Acetate reversible transport via proton symport (periplasm) | Acetate [periplasm] + H+ [periplasm] <=> Acetate [cytosol] + H+ [cytosol] | several | - | WP_036184226.1 | -
ACt4pp: Na+/Acetate symport (periplasm) | Acetate [periplasm] + Sodium [periplasm] <=> Acetate [cytosol] + Sodium [cytosol] | several | - | WP_036184226.1 | -
ALAALAabcpp: D-alanyl-D-alanine (DalaDala) transport via ABC system (periplasm) | ATP [cytosol] + H2O [cytosol] + D-Alanyl-D-alanine [periplasm] => ADP [cytosol] + D-Alanyl-D-alanine [cytosol] + H+ [cytosol] + Phosphate [cytosol] | several | - | (WP_036184422.1 and WP_036184425.1 and WP_036185157.1 and WP_036187324.1 and WP_036187594.1) or (WP_036184425.1 and WP_036185157.1 and WP_036187320.1 and WP_036187324.1 and WP_036187594.1) or (WP_036184425.1 and WP_036185157.1 and WP_036187320.1 and WP_036187324.1 and WP_052123990.1) | -
ALAt2pp: L-alanine transport in via proton symport (periplasm) | L-Alanine [periplasm] + H+ [periplasm] => L-Alanine [cytosol] + H+ [cytosol] | several | - | WP_036183938.1 | -
ARGabcpp: L-arginine transport via ABC system (periplasm) | ATP [cytosol] + H2O [cytosol] + L-Arginine [periplasm] => ADP [cytosol] + L-Arginine [cytosol] + H+ [cytosol] + Phosphate [cytosol] | several | 3.6.3.21 | WP_036182846.1 and WP_036188921.1 | -
ASPt2pp: L-aspartate transport in via proton symport (periplasm) | L-Aspartate [periplasm] + H+ [periplasm] => L-Aspartate [cytosol] + H+ [cytosol] | several | - | WP_036182623.1 | -
BALAt2pp: Beta-alanine transport in via proton symport (periplasm) | Beta-Alanine [periplasm] + H+ [periplasm] => Beta-Alanine [cytosol] + H+ [cytosol] | several | - | WP_036183938.1 | -
BTOHt2rpp: Butanol transport via proton symport (periplasm) | H+ [periplasm] + Butanol [periplasm] <=> H+ [cytosol] + Butanol [cytosol] | several | - | - | -
BUTt2rpp: Butyrate transport via proton symport, reversible (periplasm) | Butyrate (n-C4:0) [periplasm] + H+ [periplasm] <=> Butyrate (n-C4:0) [cytosol] + H+ [cytosol] | several | - | WP_036184226.1 or WP_036185956.1 | -
BUTt4pp: Butyrate transport via sodium symport (periplasm) | Butyrate (n-C4:0) [periplasm] + Sodium [periplasm] => Butyrate (n-C4:0) [cytosol] + Sodium [cytosol] | several | - | WP_036184226.1 | -
BZt1pp: Benzoate transport in via proton symport (periplasm) | H+ [periplasm] + Benzoate [periplasm] => H+ [cytosol] + Benzoate [cytosol] | several | - | WP_052124149.1 | -
CGLYabcpp: L-Cysteinylglycine (Cys-Gly) transport via ABC system (periplasm) | ATP [cytosol] + H2O [cytosol] + Cys-Gly [periplasm] => ADP [cytosol] + Cys-Gly [cytosol] + H+ [cytosol] + Phosphate [cytosol] | several | - | (WP_036184422.1 and WP_036184425.1 and WP_036185157.1 and WP_036187324.1 and WP_036187594.1) or (WP_036184425.1 and WP_036185157.1 and WP_036187320.1 and WP_036187324.1 and WP_036187594.1) or (WP_036184425.1 and WP_036185157.1 and WP_036187320.1 and WP_036187324.1 and WP_052123990.1) | -
CO2tpp: CO2 transporter via diffusion (periplasm) | CO2 [periplasm] <=> CO2 [cytosol] | several | - | none (spontaneous) | -
CYTDt2pp: Cytidine transport in via proton symport (periplasm) | Cytidine [periplasm] + H+ [periplasm] <=> Cytidine [cytosol] + H+ [cytosol] | several | - | - | -
DALAt2pp: D-alanine transport in via proton symport (periplasm) | D-Alanine [periplasm] + H+ [periplasm] => D-Alanine [cytosol] + H+ [cytosol] | several | - | WP_036183938.1 | -
DSERt2pp: D-serine transport in via proton symport (periplasm) | H+ [periplasm] + D-Serine [periplasm] => H+ [cytosol] + D-Serine [cytosol] | several | - | WP_036183938.1 | -
ETOHtrpp: Ethanol reversible transport via diffusion (periplasm) | Ethanol [periplasm] <=> Ethanol [cytosol] | several | - | none (spontaneous) | -
FEENTER2tpp: Enterochelin transport2 via ABC system periplasm | ATP [cytosol] + Enterochelin [cytosol] + H2O [cytosol] => ADP [cytosol] + H+ [cytosol] + Phosphate [cytosol] + Enterochelin [periplasm] | several | - | WP_036184364.1 | -
GLCNt2rpp: D-gluconate transport via proton symport, reversible (periplasm) | D-Gluconate [periplasm] + H+ [periplasm] <=> D-Gluconate [cytosol] + H+ [cytosol] | several | - | WP_036188204.1 | -
GLUt2rpp: L-glutamate transport via proton symport, reversible (periplasm) | L-Glutamate [periplasm] + H+ [periplasm] <=> L-Glutamate [cytosol] + H+ [cytosol] | several | - | WP_036182623.1 | -
GLYC3Pt6pp: Glycerol-3-phosphate : phosphate antiporter (periplasm) | Phosphate [cytosol] + Glycerol 3-phosphate [periplasm] => Glycerol 3-phosphate [cytosol] + Phosphate [periplasm] | several | - | - | -
GLYCtpp: Glycerol transport via channel (periplasm) | Glycerol [cytosol] <=> Glycerol [periplasm] | several | - | none (spontaneous) | -
GLYt2pp: Glycine transport in via proton symport (periplasm) | Glycine [periplasm] + H+ [periplasm] => Glycine [cytosol] + H+ [cytosol] | several | - | WP_036183938.1 | -
H2Otpp: H2O transport via diffusion (periplasm) | H2O [periplasm] <=> H2O [cytosol] | several | - | none (spontaneous) | -
H2tpp: Hydrogen transport diffusion (periplasm) | H2 [periplasm] <=> H2 [cytosol] | several | - | none (spontaneous) | -
HCINNMt2rpp: 3-hydroxycinnamic acid transport via proton symport, reversible (periplasm) | 3-hydroxycinnamic acid [periplasm] + H+ [periplasm] <=> 3-hydroxycinnamic acid [cytosol] + H+ [cytosol] | several | - | WP_052124149.1 | -
HEXt2rpp: Hexanoate transport via proton symport, reversible (periplasm) | H+ [periplasm] + Hexanoate (n-C6:0) [periplasm] <=> H+ [cytosol] + Hexanoate (n-C6:0) [cytosol] | several | - | WP_036185956.1 | -
HISabcpp: L-histidine transport via ABC system (periplasm) | ATP [cytosol] + H2O [cytosol] + L-Histidine [periplasm] => ADP [cytosol] + H+ [cytosol] + L-Histidine [cytosol] + Phosphate [cytosol] | several | 3.6.3.21 | WP_036182846.1 and WP_036188921.1 | -
HISt2rpp: L-histidine reversible transport via proton symport (periplasm) | H+ [periplasm] + L-Histidine [periplasm] <=> H+ [cytosol] + L-Histidine [cytosol] | several | - | WP_036188469.1 | -
HPPPNt2rpp: 3-(3-hydroxyphenyl)propionate transport via proton symport, reversible (periplasm) | 3-(3-hydroxy-phenyl)propionate [periplasm] + H+ [periplasm] <=> 3-(3-hydroxy-phenyl)propionate [cytosol] + H+ [cytosol] | several | - | WP_052124149.1 | -
IDONt2rpp: L-idonate transport via proton symport, reversible (periplasm) | H+ [periplasm] + L-Idonate [periplasm] <=> H+ [cytosol] + L-Idonate [cytosol] | several | 3.6.3 | WP_036188204.1 | -
ILEabcpp: L-isoleucine transport via ABC system (periplasm) | ATP [cytosol] + H2O [cytosol] + L-Isoleucine [periplasm] => ADP [cytosol] + H+ [cytosol] + L-Isoleucine [cytosol] + Phosphate [cytosol] | several | - | (WP_036182043.1 and WP_036184772.1 and WP_036186625.1 and WP_036186627.1 and WP_036186629.1) or (WP_036183269.1 and WP_036186622.1 and WP_036186625.1 and WP_036186627.1 and WP_036186629.1) | -
LALALGLUtpp: L-alanyl-L-glutamate transport in via proton symport (periplasm) | L-alanine-L-glutamate [periplasm] + H+ [periplasm] => L-alanine-L-glutamate [cytosol] + H+ [cytosol] | several | - | WP_036187015.1 | -
LCTSt3ipp: Lactose transport via proton aniport (periplasm) | Lactose [cytosol] + H+ [periplasm] => H+ [cytosol] + Lactose [periplasm] | several | - | WP_036187006.1 | -
LEUabcpp: L-leucine transport via ABC system (periplasm) | ATP [cytosol] + H2O [cytosol] + L-Leucine [periplasm] => ADP [cytosol] + H+ [cytosol] + L-Leucine [cytosol] + Phosphate [cytosol] | several | - | (WP_036182043.1 and WP_036184772.1 and WP_036186625.1 and WP_036186627.1 and WP_036186629.1) or (WP_036183269.1 and WP_036186622.1 and WP_036186625.1 and WP_036186627.1 and WP_036186629.1) | -
MEOHtrpp: Methanol reversible transport via diffusion (periplasm) | Methanol [periplasm] <=> Methanol [cytosol] | several | - | none (spontaneous) | -
NO3t2pp: Nitrate transport in via proton symport (periplasm) | H+ [periplasm] + Nitrate [periplasm] => H+ [cytosol] + Nitrate [cytosol] | several | - | - | -
OXFOt4pp: Oxalate:Formate antiporter (periplasm) | Formate [cytosol] + Oxalate [periplasm] <=> Oxalate [cytosol] + Formate [periplasm] | several | - | WP_036190596.1 | -
PA120abcpp: Phosphatidate transport via ABC system (n-C12:0, periplasm) | ATP [cytosol] + H2O [cytosol] + 1,2-didodecanoyl-sn-glycerol 3-phosphate [cytosol] => ADP [cytosol] + H+ [cytosol] + Phosphate [cytosol] + 1,2-didodecanoyl-sn-glycerol 3-phosphate [periplasm] | several | - | WP_036190334.1 or WP_052123988.1 | -
PA140abcpp: Phosphatidate transport via ABC system (n-C14:0, periplasm) | ATP [cytosol] + H2O [cytosol] + 1,2-ditetradecanoyl-sn-glycerol 3-phosphate [cytosol] => ADP [cytosol] + H+ [cytosol] + Phosphate [cytosol] + 1,2-ditetradecanoyl-sn-glycerol 3-phosphate [periplasm] | several | - | WP_036190334.1 or WP_052123988.1 | -
PA141abcpp: Phosphatidate transport via ABC system (n-C14:1, periplasm) | ATP [cytosol] + H2O [cytosol] + 1,2-ditetradec-7-enoyl-sn-glycerol 3-phosphate [cytosol] => ADP [cytosol] + H+ [cytosol] + Phosphate [cytosol] + 1,2-ditetradec-7-enoyl-sn-glycerol 3-phosphate [periplasm] | several | - | WP_036190334.1 or WP_052123988.1 | -
PA160abcpp: Phosphatidate transport via ABC system (n-C16:0, periplasm) | ATP [cytosol] + H2O [cytosol] + 1,2-dihexadecanoyl-sn-glycerol 3-phosphate [cytosol] => ADP [cytosol] + H+ [cytosol] + Phosphate [cytosol] + 1,2-dihexadecanoyl-sn-glycerol 3-phosphate [periplasm] | several | - | WP_036190334.1 or WP_052123988.1 | -
PA161abcpp: Phosphatidate transport via ABC system (n-C16:1, periplasm) | ATP [cytosol] + H2O [cytosol] + 1,2-dihexadec-9-enoyl-sn-glycerol 3-phosphate [cytosol] => ADP [cytosol] + H+ [cytosol] + Phosphate [cytosol] + 1,2-dihexadec-9-enoyl-sn-glycerol 3-phosphate [periplasm] | several | - | WP_036190334.1 or WP_052123988.1 | -
PA180abcpp: Phosphatidate transport via ABC system (n-C18:0, periplasm) | ATP [cytosol] + H2O [cytosol] + 1,2-dioctadecanoyl-sn-glycerol 3-phosphate [cytosol] => ADP [cytosol] + H+ [cytosol] + Phosphate [cytosol] + 1,2-dioctadecanoyl-sn-glycerol 3-phosphate [periplasm] | several | - | WP_036190334.1 or WP_052123988.1 | -
PA181abcpp: Phosphatidate transport via ABC system (n-C18:1, periplasm) | ATP [cytosol] + H2O [cytosol] + 1,2-dioctadec-11-enoyl-sn-glycerol 3-phosphate [cytosol] => ADP [cytosol] + H+ [cytosol] + Phosphate [cytosol] + 1,2-dioctadec-11-enoyl-sn-glycerol 3-phosphate [periplasm] | several | - | WP_036190334.1 or WP_052123988.1 | -
PE120abcpp: Phosphatidylethanolamine transport via ABC system (n-C12:0, periplasm) | ATP [cytosol] + H2O [cytosol] + Phosphatidylethanolamine (didodecanoyl, n-C12:0) [cytosol] => ADP [cytosol] + H+ [cytosol] + Phosphate [cytosol] + Phosphatidylethanolamine (didodecanoyl, n-C12:0) [periplasm] | several | - | WP_036187579.1 or WP_036190334.1 or WP_052123988.1 | -
PE140abcpp: Phosphatidylethanolamine transport via ABC system (n-C14:0, periplasm) | ATP [cytosol] + H2O [cytosol] + Phosphatidylethanolamine (ditetradecanoyl, n-C14:0) [cytosol] => ADP [cytosol] + H+ [cytosol] + Phosphate [cytosol] + Phosphatidylethanolamine (ditetradecanoyl, n-C14:0) [periplasm] | several | - | WP_036190334.1 or WP_052123988.1 | -
PE141abcpp: Phosphatidylethanolamine transport via ABC system (n-C14:1, periplasm) | ATP [cytosol] + H2O [cytosol] + Phosphatidylethanolamine (ditetradec-7-enoyl, n-C14:1) [cytosol] => ADP [cytosol] + H+ [cytosol] + Phosphate [cytosol] + Phosphatidylethanolamine (ditetradec-7-enoyl, n-C14:1) [periplasm] | several | - | WP_036190334.1 or WP_052123988.1 | -
PE160abcpp: Phosphatidylethanolamine transport via ABC system (n-C16:0, periplasm) | ATP [cytosol] + H2O [cytosol] + Phosphatidylethanolamine (dihexadecanoyl, n-C16:0) [cytosol] => ADP [cytosol] + H+ [cytosol] + Phosphate [cytosol] + Phosphatidylethanolamine (dihexadecanoyl, n-C16:0) [periplasm] | several | - | WP_036187579.1 or WP_036190334.1 or WP_052123988.1 | -
PE161abcpp: Phosphatidylethanolamine transport via ABC system (n-C16:1, periplasm) | ATP [cytosol] + H2O [cytosol] + Phosphatidylethanolamine (dihexadec-9enoyl, n-C16:1) [cytosol] => ADP [cytosol] + H+ [cytosol] + Phosphate [cytosol] + Phosphatidylethanolamine (dihexadec-9enoyl, n-C16:1) [periplasm] | several | - | WP_036187579.1 or WP_036190334.1 or WP_052123988.1 | -
PE180abcpp: Phosphatidylethanolamine transport via ABC system (n-C18:0, periplasm) | ATP [cytosol] + H2O [cytosol] + Phosphatidylethanolamine (dioctadecanoyl, n-C18:0) [cytosol] => ADP [cytosol] + H+ [cytosol] + Phosphate [cytosol] + Phosphatidylethanolamine (dioctadecanoyl, n-C18:0) [periplasm] | several | - | WP_036187579.1 or WP_036190334.1 or WP_052123988.1 | -
PE181abcpp: Phosphatidylethanolamine transport via ABC system (n-C18:1, periplasm) | ATP [cytosol] + H2O [cytosol] + Phosphatidylethanolamine (dioctadec-11-enoyl, n-C18:1) [cytosol] => ADP [cytosol] + H+ [cytosol] + Phosphate [cytosol] + Phosphatidylethanolamine (dioctadec-11-enoyl, n-C18:1) [periplasm] | several | - | WP_036187579.1 or WP_036190334.1 or WP_052123988.1 | -
PG120abcpp: Phosphatidylglycerol transport via ABC system (n-C12:0, periplasm) | ATP [cytosol] + H2O [cytosol] + Phosphatidylglycerol (didodecanoyl, n-C12:0) [cytosol] => ADP [cytosol] + H+ [cytosol] + Phosphate [cytosol] + Phosphatidylglycerol (didodecanoyl, n-C12:0) [periplasm] | several | - | WP_036190334.1 or WP_052123988.1 | -
PG140abcpp: Phosphatidylglycerol transport via ABC system (n-C14:0, periplasm) | ATP [cytosol] + H2O [cytosol] + Phosphatidylglycerol (ditetradecanoyl, n-C14:0) [cytosol] => ADP [cytosol] + H+ [cytosol] + Phosphate [cytosol] + Phosphatidylglycerol (ditetradecanoyl, n-C14:0) [periplasm] | several | - | WP_036190334.1 or WP_052123988.1 | -
PG141abcpp: Phosphatidylglycerol transport via ABC system (n-C14:1, periplasm) | ATP [cytosol] + H2O [cytosol] + Phosphatidylglycerol (ditetradec-7-enoyl, n-C14:1) [cytosol] => ADP [cytosol] + H+ [cytosol] + Phosphate [cytosol] + Phosphatidylglycerol (ditetradec-7-enoyl, n-C14:1) [periplasm] | several | - | WP_036190334.1 or WP_052123988.1 | -
PG160abcpp: Phosphatidylglycerol transport via ABC system (n-C16:0, periplasm) | ATP [cytosol] + H2O [cytosol] + Phosphatidylglycerol (dihexadecanoyl, n-C16:0) [cytosol] => ADP [cytosol] + H+ [cytosol] + Phosphate [cytosol] + Phosphatidylglycerol (dihexadecanoyl, n-C16:0) [periplasm] | several | - | WP_036190334.1 or WP_052123988.1 | -
PG161abcpp: Phosphatidylglycerol transport via ABC system (n-C16:1, periplasm) | ATP [cytosol] + H2O [cytosol] + Phosphatidylglycerol (dihexadec-9-enoyl, n-C16:1) [cytosol] => ADP [cytosol] + H+ [cytosol] + Phosphate [cytosol] + Phosphatidylglycerol (dihexadec-9-enoyl, n-C16:1) [periplasm] | several | - | WP_036190334.1 or WP_052123988.1 | -
PG180abcpp: Phosphatidylglycerol transport via ABC system (n-C18:0, periplasm) | ATP [cytosol] + H2O [cytosol] + Phosphatidylglycerol (dioctadecanoyl, n-C18:0) [cytosol] => ADP [cytosol] + H+ [cytosol] + Phosphate [cytosol] + Phosphatidylglycerol (dioctadecanoyl, n-C18:0) [periplasm] | several | - | WP_036190334.1 or WP_052123988.1 | -
PG181abcpp: Phosphatidylglycerol transport via ABC system (n-C18:1, periplasm) | ATP [cytosol] + H2O [cytosol] + Phosphatidylglycerol (dioctadec-11-enoyl, n-C18:1) [cytosol] => ADP [cytosol] + H+ [cytosol] + Phosphate [cytosol] + Phosphatidylglycerol (dioctadec-11-enoyl, n-C18:1) [periplasm] | several | - | WP_036190334.1 or WP_052123988.1 | -
PGP120abcpp: Phosphatidylglycerophosphate transport via ABC system (n-C12:0, periplasm) | ATP [cytosol] + H2O [cytosol] + Phosphatidylglycerophosphate (didodecanoyl, n-C12:0) [cytosol] => ADP [cytosol] + H+ [cytosol] + Phosphate [cytosol] + Phosphatidylglycerophosphate (didodecanoyl, n-C12:0) [periplasm] | several | - | WP_036187579.1 or WP_036190334.1 or WP_052123988.1 | -
PGP140abcpp: Phosphatidylglycerophosphate transport via ABC system (n-C14:0, periplasm) | ATP [cytosol] + H2O [cytosol] + Phosphatidylglycerophosphate (ditetradecanoyl, n-C14:0) [cytosol] => ADP [cytosol] + H+ [cytosol] + Phosphate [cytosol] + Phosphatidylglycerophosphate (ditetradecanoyl, n-C14:0) [periplasm] | several | - | WP_036190334.1 or WP_052123988.1 | -
PGP160abcpp: Phosphatidylglycerophosphate transport via ABC system (n-C16:0, periplasm) | ATP [cytosol] + H2O [cytosol] + Phosphatidylglycerophosphate (dihexadecanoyl, n-C16:0) [cytosol] => ADP [cytosol] + H+ [cytosol] + Phosphate [cytosol] + Phosphatidylglycerophosphate (dihexadecanoyl, n-C16:0) [periplasm] | several | - | WP_036187579.1 or WP_036190334.1 or WP_052123988.1 | -
PGP161abcpp: Phosphatidylglycerophosphate transport via ABC system (n-C16:1, periplasm) | ATP [cytosol] + H2O [cytosol] + Phosphatidylglycerophosphate (dihexadec-9-enoyl, n-C16:1) [cytosol] => ADP [cytosol] + H+ [cytosol] + Phosphate [cytosol] + Phosphatidylglycerophosphate (dihexadec-9-enoyl, n-C16:1) [periplasm] | several | - | WP_036187579.1 or WP_036190334.1 or WP_052123988.1 | -
PGP180abcpp: Phosphatidylglycerophosphate transport via ABC system (n-C18:0, periplasm) | ATP [cytosol] + H2O [cytosol] + Phosphatidylglycerophosphate (dioctadecanoyl, n-C18:0) [cytosol] => ADP [cytosol] + H+ [cytosol] + Phosphate [cytosol] + Phosphatidylglycerophosphate (dioctadecanoyl, n-C18:0) [periplasm] | several | - | WP_036187579.1 or WP_036190334.1 or WP_052123988.1 | -
PGP181abcpp: Phosphatidylglycerophosphate transport via ABC system (n-C18:1, periplasm) | ATP [cytosol] + H2O [cytosol] + Phosphatidylglycerophosphate (dioctadec-11-enoyl, n-C18:1) [cytosol] => ADP [cytosol] + H+ [cytosol] + Phosphate [cytosol] + Phosphatidylglycerophosphate (dioctadec-11-enoyl, n-C18:1) [periplasm] | several | - | WP_036187579.1 or WP_036190334.1 or WP_052123988.1 | -
PPAt2pp: H+/Propionate symporter (periplasm) | H+ [periplasm] + Propionate (n-C3:0) [periplasm] => H+ [cytosol] + Propionate (n-C3:0) [cytosol] | several | - | WP_036184226.1 | -
PPAt4pp: Na+/Propionate symporter (periplasm) | Sodium [periplasm] + Propionate (n-C3:0) [periplasm] => Sodium [cytosol] + Propionate (n-C3:0) [cytosol] | several | - | WP_036184226.1 | -
PROGLYabcpp: L-Prolinylglycine (Pro-Gly) transport via ABC system (periplasm) | ATP [cytosol] + H2O [cytosol] + L-Prolinylglycine [periplasm] => ADP [cytosol] + H+ [cytosol] + Phosphate [cytosol] + L-Prolinylglycine [cytosol] | several | - | (WP_036184422.1 and WP_036184425.1 and WP_036185157.1 and WP_036187324.1 and WP_036187594.1) or (WP_036184425.1 and WP_036185157.1 and WP_036187320.1 and WP_036187324.1 and WP_036187594.1) or (WP_036184425.1 and WP_036185157.1 and WP_036187320.1 and WP_036187324.1 and WP_052123990.1) | -
PYRt2rpp: Pyruvate reversible transport via proton symport (periplasm) | H+ [periplasm] + Pyruvate [periplasm] <=> H+ [cytosol] + Pyruvate [cytosol] | several | - | WP_036184226.1 | -
PYRt4pp: Pyruvate transport via sodium symport | Sodium [periplasm] + Pyruvate [periplasm] => Sodium [cytosol] + Pyruvate [cytosol] | several | - | WP_036184226.1 | -
SALCHS4abcpp: Salmochelin S4 transport via ABC system periplasm | ATP [cytosol] + H2O [cytosol] + Salmochelin-S4 [cytosol] => ADP [cytosol] + H+ [cytosol] + Phosphate [cytosol] + Salmochelin-S4 [periplasm] | several | - | WP_036184364.1 | -
SERt2rpp: L-serine reversible transport via proton symport (periplasm) | H+ [periplasm] + L-Serine [periplasm] <=> H+ [cytosol] + L-Serine [cytosol] | several | - | - | -
SERt4pp: L-serine via sodium symport (periplasm) | Sodium [periplasm] + L-Serine [periplasm] => Sodium [cytosol] + L-Serine [cytosol] | several | - | WP_036184882.1 | -
SKMt2pp: Shikimate transport in via proton symport (periplasm) | H+ [periplasm] + Shikimate [periplasm] => H+ [cytosol] + Shikimate [cytosol] | several | - | WP_036182759.1 | -
THRabcpp: L-threonine transport via ABC system (periplasm) | ATP [cytosol] + H2O [cytosol] + L-Threonine [periplasm] => ADP [cytosol] + H+ [cytosol] + Phosphate [cytosol] + L-Threonine [cytosol] | several | - | WP_036183269.1 and WP_036186622.1 and WP_036186625.1 and WP_036186627.1 and WP_036186629.1 | -
THRt2rpp: L-threonine reversible transport via proton symport (periplasm) | H+ [periplasm] + L-Threonine [periplasm] <=> H+ [cytosol] + L-Threonine [cytosol] | several | - | - | -
THRt4pp: L-threonine  via sodium symport (periplasm) | Sodium [periplasm] + L-Threonine [periplasm] => Sodium [cytosol] + L-Threonine [cytosol] | several | - | WP_036184882.1 | -
TYRt2rpp: L-tyrosine reversible transport via proton symport (periplasm) | H+ [periplasm] + L-Tyrosine [periplasm] <=> H+ [cytosol] + L-Tyrosine [cytosol] | several | - | WP_036188469.1 | -
VALabcpp: L-valine transport via ABC system (periplasm) | ATP [cytosol] + H2O [cytosol] + L-Valine [periplasm] => ADP [cytosol] + H+ [cytosol] + Phosphate [cytosol] + L-Valine [cytosol] | several | - | (WP_036182043.1 and WP_036184772.1 and WP_036186625.1 and WP_036186627.1 and WP_036186629.1) or (WP_036183269.1 and WP_036186622.1 and WP_036186625.1 and WP_036186627.1 and WP_036186629.1) | -
XANt2pp: Xanthine transport in via proton symport (periplasm) | H+ [periplasm] + Xanthine [periplasm] => H+ [cytosol] + Xanthine [cytosol] | several | - | WP_036184974.1 | -
XANtpp: Xanthine reversible transport (periplasm) | Xanthine [periplasm] <=> Xanthine [cytosol] | several | - | - | -
ARBt2rpp: L-arabinose transport via proton symport (periplasm) | L-Arabinose [periplasm] + H+ [periplasm] <=> L-Arabinose [cytosol] + H+ [cytosol] | several | - | - | -
ARBt3ipp: L-arabinose transport via proton antiport (periplasm) | L-Arabinose [cytosol] + H+ [periplasm] => H+ [cytosol] + L-Arabinose [periplasm] | several | - | WP_036187006.1 | -
CYSabcpp: L-cysteine uptake via ABC system (periplasm) | ATP [cytosol] + H2O [cytosol] + L-Cysteine [periplasm] => ADP [cytosol] + L-Cysteine [cytosol] + H+ [cytosol] + Phosphate [cytosol] | several | 3.6.3.21 | WP_036184197.1 and WP_036184199.1 and WP_036184202.1 | -
CYStpp: L-cysteine export via facilitated transport | L-Cysteine [cytosol] => L-Cysteine [periplasm] | several | - | WP_052123940.1 | -
DARBt2rpp: D-arabinose transport via proton symport (periplasm) | H+ [periplasm] + D Arabinose [periplasm] => H+ [cytosol] + D Arabinose [cytosol] | several | - | - | -
DARBt3ipp: D-arabinose transport via proton antiport (periplasm) | H+ [periplasm] + D Arabinose [cytosol] => H+ [cytosol] + D Arabinose [periplasm] | several | - | WP_036187006.1 or WP_036188240.1 | -
GTHRDabc2pp: Glutathione export via ABC system (cytoplasm to periplasm) | ATP [cytosol] + Reduced glutathione [cytosol] + H2O [cytosol] => ADP [cytosol] + H+ [cytosol] + Phosphate [cytosol] + Reduced glutathione [periplasm] | several | - | WP_036182679.1 | -
GTHRDabcpp: Reduced glutathione via ABC system (periplasm) | ATP [cytosol] + H2O [cytosol] + Reduced glutathione [periplasm] => ADP [cytosol] + Reduced glutathione [cytosol] + H+ [cytosol] + Phosphate [cytosol] | several | - | WP_036183052.1 and WP_036187592.1 and WP_036187594.1 and WP_081976250.1 | -
LYSabcpp: L-lysine transport via ABC system (periplasm) | ATP [cytosol] + H2O [cytosol] + L-Lysine [periplasm] => ADP [cytosol] + H+ [cytosol] + L-Lysine [cytosol] + Phosphate [cytosol] | several | 3.6.3.21 | WP_036182846.1 and WP_036188921.1 | -
LYSt3pp: L-lysine transport out via proton antiport (cytoplasm to periplasm) | L-Lysine [cytosol] + H+ [periplasm] => H+ [cytosol] + L-Lysine [periplasm] | several | - | WP_036188424.1 | -
LYSt2pp: L-lysine transport in via proton symport (periplasm) | H+ [periplasm] + L-Lysine [periplasm] => H+ [cytosol] + L-Lysine [cytosol] | several | - | WP_036184132.1 | -
MELIBt2pp: Melibiose transport in via symport (periplasm) | H+ [periplasm] + Melibiose [periplasm] => H+ [cytosol] + Melibiose [cytosol] | several | - | - | -
MELIBt3ipp: Melibiose transport in via antiport (periplasm) | Melibiose [cytosol] + H+ [periplasm] => H+ [cytosol] + Melibiose [periplasm] | several | - | WP_036187006.1 | -